Organism: Alkalibacterium gilvum. Proteins placed by automatic annotation (unreviewed entries).

Member: purine-nucleoside phosphorylase (EC 2.4.2.1). Genes: SAMN04488113_10145 (A0A1H6QX17)
  a purine 2'-deoxy-D-ribonucleoside + phosphate = a purine nucleobase + 2-deoxy-alpha-D-ribose 1-phosphate [RHEA:36431]

Pathway: purine nucleoside salvage (purine metabolism) in Alkalibacterium gilvum.
